Glycogen biosynthesis in Demequina lutea

Class: Glycan biosynthesis. Proteins placed by automatic annotation (unreviewed entries).

Member: glucose-1-phosphate adenylyltransferase (EC 2.7.7.27). Genes: glgC (BKA03_001720, A0A7Y9ZAH5)
  alpha-D-glucose 1-phosphate + ATP + H(+) = ADP-alpha-D-glucose + diphosphate [RHEA:12120]
Member: maltokinase (EC 2.7.1.175). Genes: BKA03_000005 (A0A7Z0CG17)
  D-maltose + ATP = alpha-maltose 1-phosphate + ADP + H(+) [RHEA:31915]
Other members. Genes: glgB (BKA03_002252, A0A7Z0CKP7)
